# Gorai.005G049300 targets (part 1 of 2)

Organism: Gossypium raimondii
Source: PlantRegMap
Method: promoter scan with the factor's binding motif, no further support

Genes with the motif in their promoter (2679):
Gorai.013G136000, Gorai.002G010600, Gorai.001G235800, Gorai.001G276600, Gorai.006G240700, Gorai.004G226600, Gorai.007G309800, Gorai.010G030200, Gorai.005G091000, Gorai.007G066400, Gorai.002G236200, Gorai.009G391100, Gorai.004G079100, Gorai.012G012400, Gorai.009G393900, Gorai.008G200400, Gorai.013G081500, Gorai.009G163800, Gorai.007G015100, Gorai.010G105700, Gorai.011G259500, Gorai.007G265700, Gorai.007G264600, Gorai.007G354800, Gorai.008G056100,
Gorai.013G220500, Gorai.008G283100, Gorai.007G178400, Gorai.006G163700, Gorai.013G185500, Gorai.007G233400, Gorai.010G134400, Gorai.008G131200, Gorai.013G083500, Gorai.008G201600, Gorai.009G258500, Gorai.001G185500, Gorai.009G369400, Gorai.006G155400, Gorai.001G163000, Gorai.004G293300, Gorai.005G207100, Gorai.001G005600, Gorai.001G151400, Gorai.003G026500, Gorai.012G156300, Gorai.004G005600, Gorai.001G054700, Gorai.004G198800, Gorai.011G270200,
Gorai.001G111500, Gorai.006G083400, Gorai.005G170600, Gorai.004G222400, Gorai.005G203200, Gorai.005G148200, Gorai.007G194000, Gorai.004G106800, Gorai.005G194200, Gorai.013G053700, Gorai.011G033400, Gorai.001G271200, Gorai.009G377400, Gorai.013G177100, Gorai.004G119200, Gorai.005G199900, Gorai.013G230400, Gorai.006G083200, Gorai.013G070000, Gorai.009G033400, Gorai.009G220200, Gorai.009G124800, Gorai.004G138300, Gorai.005G146700, Gorai.007G044300,
Gorai.009G065500, Gorai.008G070400, Gorai.007G136400, Gorai.003G009000, Gorai.008G237400, Gorai.008G258700, Gorai.008G217200, Gorai.001G116100, Gorai.009G187700, Gorai.002G222700, Gorai.001G166400, Gorai.002G152200, Gorai.008G108100, Gorai.012G124800, Gorai.004G213100, Gorai.008G227000, Gorai.004G230700, Gorai.008G131300, Gorai.010G103700, Gorai.013G220600, Gorai.002G104600, Gorai.012G037200, Gorai.004G203800, Gorai.004G160700, Gorai.004G005200,
Gorai.007G232000, Gorai.011G109900, Gorai.011G052200, Gorai.007G201100, Gorai.011G201200, Gorai.013G066800, Gorai.005G091600, Gorai.001G179400, Gorai.012G171600, Gorai.009G384100, Gorai.004G048700, Gorai.007G223100, Gorai.013G078800, Gorai.001G142900, Gorai.007G119400, Gorai.005G070600, Gorai.007G087800, Gorai.008G057800, Gorai.003G137600, Gorai.003G146200, Gorai.011G123500, Gorai.009G020400, Gorai.011G172500, Gorai.001G008200, Gorai.009G193100,
Gorai.009G106900, Gorai.004G276400, Gorai.001G067600, Gorai.004G024600, Gorai.009G269900, Gorai.008G043900, Gorai.009G039700, Gorai.008G061500, Gorai.010G081900, Gorai.004G025900, Gorai.006G239700, Gorai.007G181800, Gorai.010G076600, Gorai.010G021800, Gorai.004G115700, Gorai.004G183700, Gorai.004G104500, Gorai.009G381100, Gorai.007G154000, Gorai.002G103900, Gorai.007G143500, Gorai.002G196800, Gorai.002G140800, Gorai.005G016400, Gorai.012G070100,
Gorai.002G119200, Gorai.012G018400, Gorai.001G124600, Gorai.013G212200, Gorai.011G019800, Gorai.009G019900, Gorai.009G313800, Gorai.010G177800, Gorai.005G020600, Gorai.001G143000, Gorai.002G124300, Gorai.002G160700, Gorai.006G064700, Gorai.008G224300, Gorai.006G080300, Gorai.011G111800, Gorai.007G278300, Gorai.009G347500, Gorai.001G102400, Gorai.009G262000, Gorai.007G320600, Gorai.001G215200, Gorai.004G090500, Gorai.004G123400, Gorai.003G122900,
Gorai.010G095500, Gorai.012G074200, Gorai.007G250400, Gorai.007G065900, Gorai.006G107800, Gorai.009G247300, Gorai.011G190400, Gorai.011G102300, Gorai.012G020500, Gorai.001G176500, Gorai.001G237600, Gorai.007G284500, Gorai.002G050500, Gorai.010G130500, Gorai.002G187000, Gorai.005G109500, Gorai.010G199500, Gorai.001G225500, Gorai.009G288700, Gorai.004G160500, Gorai.004G275400, Gorai.011G285600, Gorai.009G399800, Gorai.005G182700, Gorai.006G252400,
Gorai.011G249800, Gorai.011G150400, Gorai.010G063200, Gorai.010G046200, Gorai.007G062500, Gorai.010G181400, Gorai.003G103500, Gorai.011G026900, Gorai.005G044100, Gorai.004G078800, Gorai.002G230400, Gorai.006G062900, Gorai.001G171300, Gorai.008G202800, Gorai.009G327200, Gorai.010G161900, Gorai.010G097400, Gorai.012G155800, Gorai.007G150100, Gorai.006G162900, Gorai.012G055300, Gorai.004G216900, Gorai.012G032800, Gorai.010G105300, Gorai.009G374700,
Gorai.008G129500, Gorai.011G048000, Gorai.008G236400, Gorai.004G094500, Gorai.007G256900, Gorai.011G035600, Gorai.007G070400, Gorai.007G170900, Gorai.010G055800, Gorai.001G178400, Gorai.008G132900, Gorai.008G028200, Gorai.013G024300, Gorai.012G158500, Gorai.006G169200, Gorai.008G110400, Gorai.007G301900, Gorai.008G137800, Gorai.008G174700, Gorai.004G267700, Gorai.007G138900, Gorai.001G230300, Gorai.008G122400, Gorai.003G108500, Gorai.008G030500,
Gorai.002G016600, Gorai.011G248700, Gorai.010G054300, Gorai.003G128300, Gorai.003G160900, Gorai.001G064800, Gorai.005G218900, Gorai.009G156200, Gorai.001G057400, Gorai.001G242300, Gorai.002G203800, Gorai.010G072900, Gorai.007G281900, Gorai.009G131500, Gorai.N004300, Gorai.013G264200, Gorai.007G122300, Gorai.009G204100, Gorai.001G023800, Gorai.009G029300, Gorai.011G208600, Gorai.008G023700, Gorai.013G136100, Gorai.009G433600, Gorai.004G069600,
Gorai.013G095600, Gorai.004G233500, Gorai.002G053500, Gorai.013G135400, Gorai.004G181500, Gorai.001G214600, Gorai.012G151700, Gorai.004G145500, Gorai.009G323000, Gorai.009G090700, Gorai.012G035800, Gorai.012G045900, Gorai.002G071900, Gorai.002G174700, Gorai.007G103800, Gorai.004G169200, Gorai.011G173000, Gorai.006G047100, Gorai.006G255900, Gorai.006G124400, Gorai.007G135400, Gorai.005G239200, Gorai.004G275700, Gorai.011G091900, Gorai.004G000600,
Gorai.002G139600, Gorai.010G121700, Gorai.007G165100, Gorai.001G269500, Gorai.008G161400, Gorai.010G070700, Gorai.002G223300, Gorai.007G353300, Gorai.008G129800, Gorai.008G245000, Gorai.012G021900, Gorai.011G142600, Gorai.007G145700, Gorai.008G113900, Gorai.013G132300, Gorai.004G197000, Gorai.004G024700, Gorai.001G203300, Gorai.008G222600, Gorai.007G087000, Gorai.008G284400, Gorai.009G007400, Gorai.009G348800, Gorai.013G146900, Gorai.004G037800,
Gorai.012G161600, Gorai.001G147600, Gorai.010G076700, Gorai.005G060300, Gorai.010G211200, Gorai.010G067900, Gorai.002G125600, Gorai.009G450800, Gorai.004G145700, Gorai.009G214700, Gorai.012G181000, Gorai.002G214100, Gorai.002G181100, Gorai.011G243400, Gorai.005G017600, Gorai.006G098100, Gorai.008G087100, Gorai.008G019500, Gorai.005G203400, Gorai.007G358800, Gorai.011G281400, Gorai.012G015200, Gorai.008G258000, Gorai.005G010800, Gorai.001G268300,
Gorai.004G284200, Gorai.002G177200, Gorai.010G248400, Gorai.002G008800, Gorai.013G267800, Gorai.013G075200, Gorai.007G355100, Gorai.011G038000, Gorai.012G092400, Gorai.008G070000, Gorai.003G132000, Gorai.007G155100, Gorai.007G280900, Gorai.010G134900, Gorai.012G172900, Gorai.003G075600, Gorai.010G011200, Gorai.013G230300, Gorai.013G037300, Gorai.008G183200, Gorai.011G085300, Gorai.013G189000, Gorai.005G148400, Gorai.007G312800, Gorai.007G015000,
Gorai.006G000400, Gorai.008G029900, Gorai.008G162600, Gorai.011G185200, Gorai.003G058100, Gorai.001G005100, Gorai.010G044700, Gorai.004G056600, Gorai.005G164800, Gorai.009G383500, Gorai.008G295400, Gorai.002G011900, Gorai.009G255400, Gorai.002G239100, Gorai.008G287500, Gorai.001G049900, Gorai.013G183300, Gorai.004G233600, Gorai.009G378500, Gorai.002G123100, Gorai.004G063500, Gorai.008G195900, Gorai.007G347200, Gorai.004G161000, Gorai.004G030100,
Gorai.009G084300, Gorai.011G147200, Gorai.013G021600, Gorai.012G056400, Gorai.002G239600, Gorai.010G106600, Gorai.011G068100, Gorai.013G138600, Gorai.011G064600, Gorai.008G167200, Gorai.001G161600, Gorai.007G068500, Gorai.009G109800, Gorai.009G456000, Gorai.008G133100, Gorai.011G069200, Gorai.005G068400, Gorai.011G016000, Gorai.011G164800, Gorai.002G176800, Gorai.004G117000, Gorai.006G065100, Gorai.005G106800, Gorai.002G139900, Gorai.004G119600,
Gorai.012G030600, Gorai.001G182500, Gorai.001G243400, Gorai.002G254900, Gorai.009G250300, Gorai.002G109600, Gorai.006G122400, Gorai.012G028700, Gorai.008G082100, Gorai.002G068100, Gorai.004G206900, Gorai.012G066100, Gorai.011G182400, Gorai.005G024300, Gorai.006G006200, Gorai.009G402900, Gorai.003G099200, Gorai.006G119700, Gorai.004G003900, Gorai.009G270500, Gorai.001G098900, Gorai.013G093700, Gorai.006G173800, Gorai.001G129600, Gorai.001G028200,
Gorai.007G225400, Gorai.008G284300, Gorai.001G173800, Gorai.013G189400, Gorai.009G125800, Gorai.007G095200, Gorai.004G140400, Gorai.005G033300, Gorai.002G073200, Gorai.013G260000, Gorai.007G117000, Gorai.007G369200, Gorai.009G340500, Gorai.013G178000, Gorai.010G033600, Gorai.003G009300, Gorai.009G394800, Gorai.008G165700, Gorai.003G135900, Gorai.006G159700, Gorai.002G203600, Gorai.012G057700, Gorai.013G185100, Gorai.002G134600, Gorai.008G018000,
Gorai.008G021100, Gorai.011G248600, Gorai.009G059600, Gorai.004G031100, Gorai.010G213600, Gorai.006G269500, Gorai.007G237600, Gorai.003G052800, Gorai.006G094800, Gorai.009G332400, Gorai.004G045900, Gorai.013G221200, Gorai.008G084600, Gorai.007G027200, Gorai.009G013700, Gorai.011G137200, Gorai.001G133400, Gorai.009G377100, Gorai.010G059300, Gorai.002G254000, Gorai.013G100200, Gorai.006G200000, Gorai.009G076900, Gorai.003G130400, Gorai.011G061800,
Gorai.002G060000, Gorai.004G205400, Gorai.011G027800, Gorai.011G070700, Gorai.010G131400, Gorai.011G080000, Gorai.002G260400, Gorai.008G157200, Gorai.010G066000, Gorai.010G214400, Gorai.001G129100, Gorai.007G182200, Gorai.004G011100, Gorai.005G219500, Gorai.001G048500, Gorai.009G046500, Gorai.002G262900, Gorai.005G176400, Gorai.005G183300, Gorai.010G195800, Gorai.006G249900, Gorai.011G265400, Gorai.008G210000, Gorai.009G271800, Gorai.004G243000,
Gorai.006G253800, Gorai.005G107500, Gorai.002G254700, Gorai.008G014700, Gorai.005G198000, Gorai.007G365600, Gorai.004G097200, Gorai.009G228200, Gorai.009G196000, Gorai.006G156000, Gorai.007G361600, Gorai.013G243600, Gorai.006G108000, Gorai.007G224100, Gorai.001G257200, Gorai.012G126000, Gorai.012G057200, Gorai.007G056400, Gorai.002G163600, Gorai.009G104100, Gorai.003G104300, Gorai.001G081100, Gorai.001G260700, Gorai.009G369100, Gorai.004G186800,
Gorai.010G166300, Gorai.009G110700, Gorai.009G020800, Gorai.005G068300, Gorai.003G072800, Gorai.010G197800, Gorai.002G240000, Gorai.001G089200, Gorai.011G270500, Gorai.013G186700, Gorai.007G144400, Gorai.005G184500, Gorai.002G176500, Gorai.012G125300, Gorai.004G232000, Gorai.001G219700, Gorai.003G060800, Gorai.002G022600, Gorai.002G028000, Gorai.008G198400, Gorai.005G047600, Gorai.003G131500, Gorai.010G064500, Gorai.007G032700, Gorai.001G275800,
Gorai.002G060700, Gorai.013G146100, Gorai.009G150600, Gorai.007G087300, Gorai.002G167000, Gorai.002G025900, Gorai.007G352400, Gorai.008G287900, Gorai.006G015900, Gorai.011G122600, Gorai.004G062600, Gorai.002G112100, Gorai.007G209600, Gorai.008G023400, Gorai.009G382900, Gorai.007G184300, Gorai.005G009400, Gorai.009G093800, Gorai.008G277100, Gorai.007G180600, Gorai.009G056700, Gorai.007G185100, Gorai.001G084800, Gorai.013G202300, Gorai.004G194900,
Gorai.009G413900, Gorai.009G348500, Gorai.005G111700, Gorai.005G094800, Gorai.008G108800, Gorai.004G250800, Gorai.002G203300, Gorai.005G263900, Gorai.011G071700, Gorai.005G239100, Gorai.006G200700, Gorai.011G253100, Gorai.008G276900, Gorai.013G225500, Gorai.006G119400, Gorai.006G176100, Gorai.004G001400, Gorai.010G113900, Gorai.005G100300, Gorai.011G091700, Gorai.013G088400, Gorai.005G088800, Gorai.002G108000, Gorai.012G007500, Gorai.007G045900,
Gorai.001G176100, Gorai.007G177400, Gorai.010G100900, Gorai.011G065500, Gorai.013G136200, Gorai.010G165600, Gorai.001G141200, Gorai.011G142700, Gorai.009G363600, Gorai.011G049500, Gorai.007G240600, Gorai.004G007700, Gorai.009G020000, Gorai.009G310700, Gorai.001G164200, Gorai.010G236600, Gorai.009G341900, Gorai.008G206600, Gorai.009G392600, Gorai.008G148800, Gorai.004G085400, Gorai.011G206900, Gorai.004G062700, Gorai.005G199600, Gorai.003G096100,
Gorai.003G145000, Gorai.010G030000, Gorai.004G007600, Gorai.013G182100, Gorai.004G162900, Gorai.010G055700, Gorai.006G269100, Gorai.010G150000, Gorai.006G111900, Gorai.010G155000, Gorai.013G205100, Gorai.005G020300, Gorai.005G076600, Gorai.013G155600, Gorai.006G124800, Gorai.002G145600, Gorai.007G374300, Gorai.002G157900, Gorai.013G236900, Gorai.011G269300, Gorai.013G152800, Gorai.001G165500, Gorai.001G043300, Gorai.001G261900, Gorai.007G236500,
Gorai.008G284200, Gorai.004G284900, Gorai.009G189700, Gorai.009G190400, Gorai.006G206700, Gorai.011G220900, Gorai.004G149300, Gorai.001G011900, Gorai.011G179200, Gorai.001G124400, Gorai.001G140500, Gorai.009G268500, Gorai.010G159300, Gorai.010G178200, Gorai.010G232300, Gorai.009G272500, Gorai.002G244200, Gorai.001G146400, Gorai.006G261700, Gorai.004G081800, Gorai.007G048200, Gorai.012G133700, Gorai.005G057300, Gorai.002G107600, Gorai.004G100300,
Gorai.005G005400, Gorai.009G279100, Gorai.009G284900, Gorai.009G185500, Gorai.008G280700, Gorai.009G058200, Gorai.006G183500, Gorai.009G434700, Gorai.010G080100, Gorai.005G003400, Gorai.006G013600, Gorai.006G149800, Gorai.010G179100, Gorai.007G009300, Gorai.005G196100, Gorai.011G270700, Gorai.011G000800, Gorai.001G130900, Gorai.012G161000, Gorai.013G089900, Gorai.004G264200, Gorai.006G201900, Gorai.007G008600, Gorai.010G036900, Gorai.N003000,
Gorai.004G217600, Gorai.003G161700, Gorai.009G289100, Gorai.001G122700, Gorai.007G089300, Gorai.001G188000, Gorai.002G149100, Gorai.004G109300, Gorai.008G077500, Gorai.004G123600, Gorai.010G221800, Gorai.007G080600, Gorai.007G206800, Gorai.010G072000, Gorai.011G053700, Gorai.008G155800, Gorai.011G261300, Gorai.009G276400, Gorai.001G122400, Gorai.011G105800, Gorai.010G131500, Gorai.002G152300, Gorai.002G117200, Gorai.N026200, Gorai.009G377200,
Gorai.012G138500, Gorai.005G052400, Gorai.008G282600, Gorai.001G187000, Gorai.012G085100, Gorai.004G175700, Gorai.009G088700, Gorai.010G253900, Gorai.011G275100, Gorai.011G054600, Gorai.011G022700, Gorai.008G022700, Gorai.010G055400, Gorai.009G444900, Gorai.001G100700, Gorai.002G170800, Gorai.013G069500, Gorai.006G100300, Gorai.005G214300, Gorai.004G098300, Gorai.009G144800, Gorai.006G246700, Gorai.006G133900, Gorai.011G290100, Gorai.010G066200,
Gorai.004G147800, Gorai.007G358200, Gorai.001G038400, Gorai.004G280600, Gorai.003G077200, Gorai.008G097200, Gorai.010G141700, Gorai.012G105800, Gorai.006G180600, Gorai.005G010400, Gorai.002G222300, Gorai.006G223700, Gorai.001G009800, Gorai.009G269300, Gorai.009G279500, Gorai.004G077500, Gorai.012G120200, Gorai.008G086600, Gorai.009G021800, Gorai.008G114900, Gorai.013G194500, Gorai.011G289100, Gorai.012G144700, Gorai.003G132200, Gorai.004G199700,
Gorai.002G203500, Gorai.011G122400, Gorai.011G106800, Gorai.009G197300, Gorai.013G152900, Gorai.001G061400, Gorai.007G261500, Gorai.004G255600, Gorai.006G085500, Gorai.007G006300, Gorai.004G064800, Gorai.002G122400, Gorai.009G023900, Gorai.013G022600, Gorai.009G130400, Gorai.013G221100, Gorai.009G158100, Gorai.007G371000, Gorai.001G276800, Gorai.008G165000, Gorai.001G041200, Gorai.003G076600, Gorai.004G224100, Gorai.007G196300, Gorai.007G228600,
Gorai.013G072800, Gorai.002G163100, Gorai.009G214300, Gorai.007G283200, Gorai.006G121800, Gorai.002G098300, Gorai.006G222800, Gorai.009G107200, Gorai.010G086500, Gorai.009G214000, Gorai.011G181200, Gorai.013G174600, Gorai.006G003900, Gorai.009G347400, Gorai.004G043400, Gorai.N009200, Gorai.010G163600, Gorai.004G227500, Gorai.001G181000, Gorai.007G008500, Gorai.009G246100, Gorai.003G029400, Gorai.013G060700, Gorai.009G286500, Gorai.005G167400,
Gorai.001G195700, Gorai.002G089400, Gorai.003G138200, Gorai.007G069400, Gorai.012G030700, Gorai.010G006800, Gorai.007G368200, Gorai.007G060600, Gorai.005G004700, Gorai.010G195100, Gorai.009G055900, Gorai.013G163300, Gorai.007G089700, Gorai.010G240100, Gorai.011G287200, Gorai.013G162600, Gorai.006G010700, Gorai.006G003400, Gorai.008G112300, Gorai.004G039200, Gorai.006G181200, Gorai.011G280600, Gorai.008G229800, Gorai.001G175500, Gorai.010G233800,
Gorai.009G157000, Gorai.009G190100, Gorai.004G203300, Gorai.011G126100, Gorai.010G170400, Gorai.005G111800, Gorai.004G159400, Gorai.003G015600, Gorai.009G436300, Gorai.009G375200, Gorai.013G194600, Gorai.004G256000, Gorai.011G219900, Gorai.006G214900, Gorai.002G266300, Gorai.006G211200, Gorai.012G046400, Gorai.004G283900, Gorai.006G020300, Gorai.013G145500, Gorai.007G036400, Gorai.008G091300, Gorai.002G027100, Gorai.003G031700, Gorai.006G058600,
Gorai.005G056400, Gorai.008G024400, Gorai.005G262800, Gorai.010G223800, Gorai.013G200800, Gorai.007G127900, Gorai.007G128600, Gorai.N004100, Gorai.013G135700, Gorai.012G055800, Gorai.003G172300, Gorai.001G033500, Gorai.013G127900, Gorai.013G267200, Gorai.006G203700, Gorai.004G129200, Gorai.001G168200, Gorai.005G159200, Gorai.009G417800, Gorai.001G167200, Gorai.007G009000, Gorai.004G164900, Gorai.007G026200, Gorai.007G144600, Gorai.003G015000,
Gorai.007G117400, Gorai.006G181900, Gorai.008G257600, Gorai.009G201000, Gorai.003G134300, Gorai.009G067000, Gorai.009G159300, Gorai.007G362800, Gorai.013G212900, Gorai.007G358900, Gorai.008G013000, Gorai.004G088600, Gorai.013G268000, Gorai.009G295700, Gorai.004G253600, Gorai.010G171400, Gorai.009G283800, Gorai.002G089200, Gorai.008G291700, Gorai.006G267200, Gorai.005G225700, Gorai.009G360100, Gorai.006G068700, Gorai.005G025500, Gorai.010G046100,
Gorai.009G010700, Gorai.005G005100, Gorai.002G152700, Gorai.007G113900, Gorai.011G180700, Gorai.011G100000, Gorai.009G001400, Gorai.010G163500, Gorai.009G383600, Gorai.001G099000, Gorai.001G112800, Gorai.005G132700, Gorai.007G100000, Gorai.013G111200, Gorai.002G163300, Gorai.009G193400, Gorai.007G379400, Gorai.002G157700, Gorai.002G144100, Gorai.008G012200, Gorai.009G253400, Gorai.002G118000, Gorai.005G044500, Gorai.011G296000, Gorai.009G180300,
Gorai.003G052900, Gorai.011G294100, Gorai.002G041700, Gorai.004G089300, Gorai.009G098100, Gorai.013G259600, Gorai.013G019700, Gorai.009G286000, Gorai.009G088600, Gorai.001G118500, Gorai.007G322500, Gorai.004G016000, Gorai.008G119200, Gorai.N002300, Gorai.N007300, Gorai.011G059700, Gorai.004G189600, Gorai.007G090500, Gorai.005G149600, Gorai.010G126800, Gorai.001G186900, Gorai.001G056700, Gorai.009G234200, Gorai.N027600, Gorai.013G019800,
Gorai.009G078000, Gorai.003G140700, Gorai.005G262400, Gorai.001G128000, Gorai.009G337200, Gorai.005G046400, Gorai.005G024100, Gorai.011G245200, Gorai.004G051300, Gorai.001G135000, Gorai.003G182400, Gorai.007G096400, Gorai.006G009600, Gorai.009G246500, Gorai.009G350600, Gorai.013G139800, Gorai.013G017000, Gorai.005G006800, Gorai.005G252600, Gorai.008G278900, Gorai.002G141200, Gorai.007G162800, Gorai.013G199800, Gorai.003G122700, Gorai.006G041900,
Gorai.004G084900, Gorai.005G189400, Gorai.002G130400, Gorai.009G115900, Gorai.007G059200, Gorai.002G144500, Gorai.011G199300, Gorai.008G184400, Gorai.013G064500, Gorai.003G131300, Gorai.001G159000, Gorai.011G115000, Gorai.006G060000, Gorai.011G025300, Gorai.008G206100, Gorai.013G058500, Gorai.007G293200, Gorai.004G244600, Gorai.008G296300, Gorai.008G156700, Gorai.007G042700, Gorai.011G124700, Gorai.007G222300, Gorai.005G221800, Gorai.004G053700,
Gorai.005G111600, Gorai.012G166600, Gorai.007G109800, Gorai.010G171800, Gorai.011G193600, Gorai.013G209100, Gorai.011G046700, Gorai.010G119100, Gorai.006G177000, Gorai.007G188500, Gorai.008G195200, Gorai.001G165700, Gorai.005G058200, Gorai.011G051800, Gorai.011G037000, Gorai.006G065900, Gorai.011G186700, Gorai.009G429500, Gorai.001G179600, Gorai.007G106300, Gorai.N002000, Gorai.002G052600, Gorai.005G208700, Gorai.009G380900, Gorai.005G108000,
Gorai.004G288100, Gorai.007G017300, Gorai.009G006900, Gorai.009G275200, Gorai.001G060800, Gorai.004G155000, Gorai.008G105600, Gorai.011G294600, Gorai.001G188700, Gorai.009G245100, Gorai.011G007500, Gorai.010G048300, Gorai.007G362600, Gorai.012G029300, Gorai.003G145100, Gorai.004G279700, Gorai.012G106600, Gorai.013G170700, Gorai.010G213900, Gorai.004G234400, Gorai.004G038600, Gorai.008G274900, Gorai.004G034000, Gorai.007G281000, Gorai.009G314000,
Gorai.006G191600, Gorai.001G167500, Gorai.009G452500, Gorai.007G354400, Gorai.007G053100, Gorai.009G093700, Gorai.007G280800, Gorai.006G077500, Gorai.009G017900, Gorai.011G248400, Gorai.012G016800, Gorai.002G258200, Gorai.005G131000, Gorai.001G166300, Gorai.006G084600, Gorai.008G138200, Gorai.013G059500, Gorai.005G023800, Gorai.008G162300, Gorai.007G174700, Gorai.004G238900, Gorai.002G113500, Gorai.011G081200, Gorai.006G193800, Gorai.013G182300,
Gorai.008G218400, Gorai.002G125300, Gorai.010G252200, Gorai.006G161300, Gorai.007G145800, Gorai.009G263300, Gorai.006G020400, Gorai.013G081700, Gorai.011G046200, Gorai.009G353200, Gorai.008G092200, Gorai.008G134000, Gorai.009G022200, Gorai.007G111700, Gorai.004G072100, Gorai.003G020400, Gorai.008G075900, Gorai.008G148700, Gorai.002G172200, Gorai.005G124100, Gorai.013G137900, Gorai.013G136300, Gorai.008G107600, Gorai.011G095700, Gorai.001G235400,
Gorai.002G145300, Gorai.002G003600, Gorai.001G266300, Gorai.007G342900, Gorai.012G147000, Gorai.013G037700, Gorai.002G059900, Gorai.009G127200, Gorai.008G199800, Gorai.008G171400, Gorai.006G018000, Gorai.006G252000, Gorai.004G100700, Gorai.013G164700, Gorai.001G157400, Gorai.003G029800, Gorai.009G064100, Gorai.009G426800, Gorai.004G057100, Gorai.011G141100, Gorai.012G081200, Gorai.013G229000, Gorai.011G013400, Gorai.001G174200, Gorai.012G165200,
Gorai.013G065100, Gorai.007G355000, Gorai.002G201100, Gorai.007G055300, Gorai.006G073300, Gorai.009G154400, Gorai.003G043500, Gorai.009G378400, Gorai.009G170000, Gorai.006G266900, Gorai.012G153600, Gorai.001G180900, Gorai.N008200, Gorai.012G140500, Gorai.011G179100, Gorai.011G001100, Gorai.002G119800, Gorai.006G211800, Gorai.010G071600, Gorai.009G366700, Gorai.013G077600, Gorai.007G358300, Gorai.006G089100, Gorai.002G008200, Gorai.003G159500,
Gorai.003G109300, Gorai.001G167700, Gorai.003G046300, Gorai.009G102900, Gorai.003G008900, Gorai.008G178900, Gorai.011G062900, Gorai.006G171600, Gorai.006G174000, Gorai.004G238300, Gorai.007G365400, Gorai.009G015000, Gorai.002G173000, Gorai.009G404100, Gorai.008G281800, Gorai.001G273100, Gorai.003G139700, Gorai.004G138700, Gorai.010G146200, Gorai.010G055900, Gorai.001G162200, Gorai.005G016500, Gorai.003G067100, Gorai.013G104900, Gorai.011G219800,
Gorai.001G227300, Gorai.012G177100, Gorai.012G114900, Gorai.005G018700, Gorai.011G079400, Gorai.002G146500, Gorai.009G427300, Gorai.004G184200, Gorai.009G202600, Gorai.004G263800, Gorai.003G092400, Gorai.009G441500, Gorai.011G212200, Gorai.004G189000, Gorai.002G199500, Gorai.001G118700, Gorai.010G027500, Gorai.001G152400, Gorai.002G034900, Gorai.003G136800, Gorai.012G117200, Gorai.007G083600, Gorai.007G029100, Gorai.008G273900, Gorai.008G024700,
Gorai.008G191400, Gorai.004G271700, Gorai.009G369900, Gorai.011G070200, Gorai.001G130500, Gorai.009G240900, Gorai.004G278300, Gorai.009G338400, Gorai.013G223100, Gorai.010G252400, Gorai.009G236400, Gorai.009G176600, Gorai.007G065700, Gorai.013G118900, Gorai.004G227600, Gorai.001G270400, Gorai.003G156100, Gorai.004G174100, Gorai.001G202500, Gorai.009G026500, Gorai.007G052200, Gorai.002G024200, Gorai.009G286700, Gorai.005G130400, Gorai.004G146500,
Gorai.006G185900, Gorai.003G134700, Gorai.008G080500, Gorai.001G111400, Gorai.013G160200, Gorai.012G020200, Gorai.013G083900, Gorai.010G204400, Gorai.007G057600, Gorai.004G292100, Gorai.010G094200, Gorai.010G017500, Gorai.003G004200, Gorai.006G017400, Gorai.012G080200, Gorai.009G203800, Gorai.013G174500, Gorai.006G043100, Gorai.001G138500, Gorai.002G249900, Gorai.001G160600, Gorai.001G165800, Gorai.007G044600, Gorai.001G176600, Gorai.007G073000,
Gorai.006G228400, Gorai.008G210800, Gorai.008G016000, Gorai.006G250000, Gorai.001G066300, Gorai.001G119900, Gorai.004G293900, Gorai.003G005300, Gorai.009G300500, Gorai.007G278500, Gorai.008G256300, Gorai.005G127900, Gorai.002G019800, Gorai.007G109900, Gorai.009G068300, Gorai.005G264800, Gorai.008G208200, Gorai.002G038300, Gorai.006G086400, Gorai.013G183400, Gorai.010G196000, Gorai.005G180400, Gorai.011G161400, Gorai.007G335600, Gorai.008G107400,
Gorai.008G007400, Gorai.001G010100, Gorai.010G157100, Gorai.008G027400, Gorai.012G071200, Gorai.009G240800, Gorai.008G286300, Gorai.004G128500, Gorai.007G326200, Gorai.002G236000, Gorai.004G120200, Gorai.004G110000, Gorai.002G223700, Gorai.005G095400, Gorai.012G143900, Gorai.011G265000, Gorai.005G181400, Gorai.010G121500, Gorai.008G248900, Gorai.011G193800, Gorai.001G049400, Gorai.004G146700, Gorai.013G138300, Gorai.009G060400, Gorai.005G197700
